FoF1-type ATP synthase in Pseudidiomarina andamanensis W-5T

Genome GCF_009734345.1 (Gammaproteobacteria); 9 of 12 orthologous groups present.

- AtpA, FoF1-type ATP synthase, alpha subunit (COG0056; EC 7.1.2.2): D3795_RS08660 (WP_156267952.1, 513 aa)
  ATP + H2O + 4 H(+)(in) = ADP + phosphate + 5 H(+)(out)
- AtpD, FoF1-type ATP synthase, beta subunit (COG0055; EC 7.1.2.2): D3795_RS08650 (WP_055439921.1, 461 aa)
  ATP + H2O + 4 H(+)(in) = ADP + phosphate + 5 H(+)(out)
- AtpG, FoF1-type ATP synthase, gamma subunit (COG0224; EC 7.1.2.2): D3795_RS08655 (WP_156267950.1, 288 aa)
  ATP + H2O + 4 H(+)(in) = ADP + phosphate + 5 H(+)(out)
- AtpH, FoF1-type ATP synthase, delta subunit (COG0712; EC 7.1.2.2): D3795_RS08665 (WP_156267954.1, 177 aa)
  ATP + H2O + 4 H(+)(in) = ADP + phosphate + 5 H(+)(out)
- AtpC, FoF1-type ATP synthase, epsilon subunit (COG0355; EC 7.1.2.2): D3795_RS08645 (WP_156267948.1, 138 aa)
  ATP + H2O + 4 H(+)(in) = ADP + phosphate + 5 H(+)(out)
- AtpB, FoF1-type ATP synthase, membrane subunit a (COG0356; EC 7.1.2.2): D3795_RS08680 (WP_092858137.1, 285 aa)
  ATP + H2O + 4 H(+)(in) = ADP + phosphate + 5 H(+)(out)
- AtpF, FoF1-type ATP synthase, membrane subunit b or b' (COG0711; EC 7.1.2.2): D3795_RS08670 (WP_092858139.1, 156 aa)
  ATP + H2O + 4 H(+)(in) = ADP + phosphate + 5 H(+)(out)
- AtpE, FoF1-type ATP synthase, membrane subunit c/Archaeal/vacuolar-type H+-ATPase, subunit K (COG0636; EC 7.1.2.2): D3795_RS08675 (WP_055439916.1, 77 aa)
  ATP + H2O + 4 H(+)(in) = ADP + phosphate + 5 H(+)(out)
- AtpI, FoF1-type ATP synthase accessory protein AtpI (COG3312; EC 7.1.2.2): D3795_RS08685 (WP_156267956.1, 131 aa)
  ATP + H2O + 4 H(+)(in) = ADP + phosphate + 5 H(+)(out)
Not found in this genome: AtpZ (COG5336), Atp1 (COG5756), AtpR (COG5757)
